Transport in Saccharothrix espanaensis DSM 44229 type strain DSM 44229
Subsystem of EMBL GEMs Saccharothrix espanaensis DSM 44229 type strain DSM 44229, a genome-scale metabolic model of Saccharothrix espanaensis DSM 44229 type strain DSM 44229. It holds 103 reactions and 95 genes.
The model file names no subsystems; reactions are grouped by the subsystem or pathway that their identifiers have in BiGG, VMH, KEGG or MetaCyc, so a group may be only a fragment of its pathway.

- H+ [extracellular space] + 2 Hydroxymethyl phenol [extracellular space] <=> H+ [cytosol] + 2 Hydroxymethyl phenol [cytosol]. 2  hydroxymethyl phenol transport inout via proton symport, no gene assigned.
- H+ [extracellular space] + 2-Phosphoglycolate [extracellular space] <=> 2-Phosphoglycolate [cytosol] + H+ [cytosol]. 2 Phosphoglycolate transport inout via proton symport, no gene assigned.
- 3'-AMP [extracellular space] + H+ [extracellular space] <=> H+ [cytosol] + 3'-AMP [cytosol]. 3  AMP transport inout via proton symport, no gene assigned.
- 3'-cmp [extracellular space] + H+ [extracellular space] <=> H+ [cytosol] + 3'-cmp [cytosol]. 3  CMP transport in via proton symport, no gene assigned.
- 3'-GMP [extracellular space] + H+ [extracellular space] <=> H+ [cytosol] + 3'-GMP [cytosol]. Guanosine 3  phsophate transport inout via proton symport, no gene assigned.
- 3'-UMP [extracellular space] + H+ [extracellular space] <=> H+ [cytosol] + 3'-UMP [cytosol]. 3  UMP transport in via proton symport, no gene assigned.
- L Arabinitol [extracellular space] <=> L Arabinitol [cytosol]. L arabinitol transport via passive diffusion, no gene assigned.
- Phosphoenolpyruvate [cytosol] + N-Acetyl-D-glucosamine [extracellular space] => N-Acetyl-D-glucosamine 6-phosphate [cytosol] + Pyruvate [cytosol]. N-Acetyl-D-glucosamine transport via PEP:Pyr PTS, encoded by WP_015103692.1 and WP_015103693.1 and WP_015105817.1.
- Acetyl-cystine-bimane [cytosol] <=> Acetyl-cystine-bimane [extracellular space]. ACYSBMNt, no gene assigned.
- ATP [cytosol] + H2O [cytosol] + L-Alanine [extracellular space] => ADP [cytosol] + L-Alanine [cytosol] + H+ [cytosol] + Phosphate [cytosol]. L-alanine transport via ABC system, encoded by WP_015100852.1 and WP_015104056.1 and WP_015104058.1 and WP_015104059.1 and WP_041314838.1.
- ATP [cytosol] + H2O [cytosol] + L-Arabinose [extracellular space] => ADP [cytosol] + L-Arabinose [cytosol] + H+ [cytosol] + Phosphate [cytosol]. L-arabinose transport via ABC system (EC 3.6.3.17), encoded by WP_015097924.1 or (WP_015100011.1 and WP_015100361.1 and WP_015102588.1).
- L-Arabinose [extracellular space] + H+ [extracellular space] <=> L-Arabinose [cytosol] + H+ [cytosol]. L-arabinose transport via proton symport, encoded by WP_015098517.1.
- Phosphoenolpyruvate [cytosol] + Arbutin [extracellular space] => Arbutin 6-phosphate [cytosol] + Pyruvate [cytosol]. Arbutin transport via PEPPyr PTS, encoded by WP_015103689.1 and WP_015103693.1 and WP_015105817.1.
- L-Asparagine [extracellular space] + H+ [extracellular space] <=> L-Asparagine [cytosol] + H+ [cytosol]. L asparagine reversible transport via proton symport, encoded by WP_015100485.1.
- Beta-Alanine [extracellular space] + H+ [extracellular space] => Beta-Alanine [cytosol] + H+ [cytosol]. Beta Alanine transport in via proton symport, encoded by WP_015102042.1.
- Bimane [cytosol] <=> Bimane [extracellular space]. BMNt, no gene assigned.
- ATP [cytosol] + H2O [cytosol] + Butanesulfonate [extracellular space] => ADP [cytosol] + H+ [cytosol] + Phosphate [cytosol] + Butanesulfonate [cytosol]. Butanesulfonate transport via ABC system, encoded by WP_015101776.1 and WP_015101781.1 and WP_015105616.1.
- ATP [cytosol] + Calcium [cytosol] + H2O [cytosol] => ADP [cytosol] + H+ [cytosol] + Phosphate [cytosol] + Calcium [extracellular space]. Calcium efflux  via ABC system (EC 3.6.3, 3.6.3.8), encoded by WP_051075671.1.
- Calcium [cytosol] + H+ [extracellular space] <=> H+ [cytosol] + Calcium [extracellular space]. Calcium transport inout via proton antiporter, encoded by WP_015100912.1.
- ATP [cytosol] + H2O [cytosol] + Choline [extracellular space] => ADP [cytosol] + Choline [cytosol] + H+ [cytosol] + Phosphate [cytosol]. Choline transport via ABC system, encoded by WP_015104879.1 and WP_015104880.1 and WP_015104881.1 and WP_041319272.1.
- Citrate [extracellular space] + H+ [extracellular space] + Nickel [extracellular space] => Citrate [cytosol] + H+ [cytosol] + Nickel [cytosol]. Citrate transport in via Ni complex, no gene assigned.
- Co2+ [cytosol] <=> Co2+ [extracellular space]. Cobalt (Co+2) transport via diffusion (extracellular to cytoplasm), encoded by WP_015098351.1 or WP_085983508.1.
- Cytosine [extracellular space] + H+ [extracellular space] => Cytosine [cytosol] + H+ [cytosol]. Cytosine transport in via proton symport, encoded by WP_015099811.1.
- H+ [extracellular space] + Diacetyl [cytosol] => H+ [cytosol] + Diacetyl [extracellular space]. Diacetyl transport out via proton antiport, no gene assigned.
- H+ [extracellular space] + Dextrin [extracellular space] => H+ [cytosol] + Dextrin [cytosol]. Dextrin transport in via proton symport, no gene assigned.
- Dihydroxyacetone [extracellular space] <=> Dihydroxyacetone [cytosol]. Dihydroxyacetone transport via facilitated diffusion, no gene assigned.
- ATP [cytosol] + H2O [cytosol] + Cys-Gly [extracellular space] => ADP [cytosol] + Cys-Gly [cytosol] + H+ [cytosol] + Phosphate [cytosol]. Dipeptide transport via ABC system  cgly, encoded by WP_015097692.1 and WP_015098288.1 and WP_015102599.1 and WP_051075735.1.
- Ethanolamine [extracellular space] + H+ [extracellular space] => Ethanolamine [cytosol] + H+ [cytosol]. Ethanolamine transport inout via proton symport, encoded by WP_015100439.1.
- ATP [cytosol] + H2O [cytosol] + Ethanesulfonate [extracellular space] => ADP [cytosol] + H+ [cytosol] + Phosphate [cytosol] + Ethanesulfonate [cytosol]. Ethanesulfonate transport via ABC system, encoded by WP_015101776.1 and WP_015101781.1 and WP_015105616.1.
- ATP [cytosol] + H2O [cytosol] + Fe2+ [extracellular space] => ADP [cytosol] + Fe2+ [cytosol] + H+ [cytosol] + Phosphate [cytosol]. Iron (II) transport via ABC system, encoded by WP_015099708.1 and WP_015099709.1.
- ATP [cytosol] + H2O [cytosol] + Fe3+ [extracellular space] => ADP [cytosol] + Fe3+ [cytosol] + H+ [cytosol] + Phosphate [cytosol]. Iron (III) transport via ABC system (EC 3.6.3.30), encoded by WP_015099708.1 and WP_015099709.1.
- Fumarate [extracellular space] + H+ [extracellular space] <=> Fumarate [cytosol] + H+ [cytosol]. Fumarate reversible transport via symport, encoded by WP_015105005.1.
- D-Galactose [extracellular space] + H+ [extracellular space] => D-Galactose [cytosol] + H+ [cytosol]. D galactose transport in via proton symport, encoded by WP_015101302.1.
- D-Galacturonate [extracellular space] + H+ [extracellular space] <=> D-Galacturonate [cytosol] + H+ [cytosol]. D-galacturonate transport via proton symport, reversible, encoded by WP_015102081.1.
- Phosphoenolpyruvate [cytosol] + D-Glucosamine [extracellular space] => D-Glucosamine 6-phosphate [cytosol] + Pyruvate [cytosol]. D-glucosamine transport via PEP:Pyr PTS, encoded by WP_015103692.1 and WP_015103693.1 and WP_015105817.1.
- ATP [cytosol] + H2O [cytosol] + D-Glucose [extracellular space] => ADP [cytosol] + D-Glucose [cytosol] + H+ [cytosol] + Phosphate [cytosol]. D-glucose transport via ABC system (EC 3.6.3.17), encoded by WP_015098341.1 and WP_015098342.1 and WP_015098343.1.
- H+ [extracellular space] + D Gluconate [extracellular space] => H+ [cytosol] + D Gluconate [cytosol]. D gluconate transport via proton symport, encoded by WP_015103973.1.
- D-Gluconate [extracellular space] + H+ [extracellular space] <=> D-Gluconate [cytosol] + H+ [cytosol]. D-gluconate transport via proton symport, reversible, encoded by WP_015103973.1.
- D-Glucuronate [extracellular space] + H+ [extracellular space] <=> D-Glucuronate [cytosol] + H+ [cytosol]. D-glucuronate transport via proton symport, reversible, encoded by WP_015102081.1.
- ATP [cytosol] + H2O [cytosol] + L-Glutamine [extracellular space] => ADP [cytosol] + L-Glutamine [cytosol] + H+ [cytosol] + Phosphate [cytosol]. L-glutamine transport via ABC system (EC 3.6.3.21), encoded by WP_015099145.1 and WP_015099147.1 and WP_015099148.1 and WP_015101609.1.
- ATP [cytosol] + H2O [cytosol] + L-Glutamate [extracellular space] => ADP [cytosol] + L-Glutamate [cytosol] + H+ [cytosol] + Phosphate [cytosol]. L-glutamate transport via ABC system (EC 3.6.3.21), encoded by WP_015105710.1 and WP_015105711.1.
- L-Glutamate [extracellular space] + H+ [extracellular space] <=> L-Glutamate [cytosol] + H+ [cytosol]. L glutamate transport via proton symport  reversible, encoded by WP_015105005.1.
- ATP [cytosol] + H2O [cytosol] + Beta-1,3/1,4-glucan (Barley, n=6, Glc beta1->3,4 Glc) [extracellular space] => ADP [cytosol] + H+ [cytosol] + Phosphate [cytosol] + Beta-1,3/1,4-glucan (Barley, n=6, Glc beta1->3,4 Glc) [cytosol]. Glucan transport via ATP transporter, no gene assigned.
- ATP [cytosol] + H2O [cytosol] + Beta-1,3/1,4-glucan (Barley, n=4, Glc beta1->3,4 Glc) [extracellular space] => ADP [cytosol] + H+ [cytosol] + Phosphate [cytosol] + Beta-1,3/1,4-glucan (Barley, n=4, Glc beta1->3,4 Glc) [cytosol]. Glucan transport via ATP transporter, no gene assigned.
- L-Glutamate [extracellular space] + Sodium [extracellular space] => L-Glutamate [cytosol] + Sodium [cytosol]. Na+/glutamate symport, encoded by WP_015105005.1.
- ATP [cytosol] + H2O [cytosol] + Glycine betaine [extracellular space] => ADP [cytosol] + Glycine betaine [cytosol] + H+ [cytosol] + Phosphate [cytosol]. Glycine betaine transport via ABC system, encoded by WP_015104879.1 and WP_015104880.1 and WP_015104881.1 and WP_041319272.1.
- Glycine betaine [extracellular space] + H+ [extracellular space] <=> Glycine betaine [cytosol] + H+ [cytosol]. Glycine betaine transport via proton symport, reversible, encoded by WP_015097498.1.
- Glycerol [extracellular space] => Glycerol [cytosol]. Glycerol transport via uniport (facilitated diffusion), encoded by WP_015105020.1.
- ATP [cytosol] + H2O [cytosol] + Hexanesulfonate [extracellular space] => ADP [cytosol] + H+ [cytosol] + Phosphate [cytosol] + Hexanesulfonate [cytosol]. Hexanesulfonate transport via ABC system, encoded by WP_015101776.1 and WP_015101781.1 and WP_015105616.1.
- H+ [extracellular space] + L-Histidine [extracellular space] <=> H+ [cytosol] + L-Histidine [cytosol]. L histidine reversible transport via proton symport, encoded by WP_015102042.1.
- H+ [extracellular space] + Hydroquinone [extracellular space] <=> H+ [cytosol] + Hydroquinone [cytosol]. Hydroquinone transport inout via proton symport, no gene assigned.
- ATP [cytosol] + H2O [cytosol] + L-Isoleucine [extracellular space] => ADP [cytosol] + H+ [cytosol] + L-Isoleucine [cytosol] + Phosphate [cytosol]. L-isoleucine transport via ABC system, encoded by WP_015100852.1 and WP_015104056.1 and WP_015104058.1 and WP_015104059.1 and WP_041314838.1.
- H+ [extracellular space] + Myo-Inositol [extracellular space] <=> H+ [cytosol] + Myo-Inositol [cytosol]. Inositol transport in via proton symport, no gene assigned.
- ATP [cytosol] + H2O [cytosol] + Isethionate [extracellular space] => ADP [cytosol] + H+ [cytosol] + Phosphate [cytosol] + Isethionate [cytosol]. Isethionate transport via ABC system, encoded by WP_015101776.1 and WP_015101781.1 and WP_015105616.1.
- ATP [cytosol] + H2O [cytosol] + L-Leucine [extracellular space] => ADP [cytosol] + H+ [cytosol] + L-Leucine [cytosol] + Phosphate [cytosol]. L-leucine transport via ABC system, encoded by WP_015100852.1 and WP_015104056.1 and WP_015104058.1 and WP_015104059.1 and WP_041314838.1.
- L-Lactate [cytosol] + H+ [extracellular space] => H+ [cytosol] + L-Lactate [extracellular space]. L LACt3, encoded by WP_015100171.1.
- ATP [cytosol] + H2O [cytosol] + Laminaribiose [extracellular space] => ADP [cytosol] + H+ [cytosol] + Phosphate [cytosol] + Laminaribiose [cytosol]. Laminoribiose transport via ABC-transporter, no gene assigned.
- L-Lysine [cytosol] + H+ [extracellular space] => H+ [cytosol] + L-Lysine [extracellular space]. L lysine transport out via proton antiport reversible, encoded by WP_015104376.1.
- H+ [extracellular space] + L-Malate [extracellular space] <=> H+ [cytosol] + L-Malate [cytosol]. L malate reversible transport via proton symport, encoded by WP_015105005.1.
- ATP [cytosol] + H2O [cytosol] + Maltose [extracellular space] => ADP [cytosol] + H+ [cytosol] + Maltose [cytosol] + Phosphate [cytosol]. Maltose transport via ABC system (EC 3.6.3.19), encoded by WP_015098341.1 and WP_015098342.1 and WP_015098343.1.
- ATP [cytosol] + H2O [cytosol] + Maltoheptaose [extracellular space] => ADP [cytosol] + H+ [cytosol] + Maltoheptaose [cytosol] + Phosphate [cytosol]. MALTHPabc, encoded by WP_015098341.1 and WP_015098342.1 and WP_015098343.1.
- Phosphoenolpyruvate [cytosol] + Maltose [extracellular space] => Maltose 6'-phosphate [cytosol] + Pyruvate [cytosol]. Maltose transport via PEP:Pyr PTS, no gene assigned.
- ATP [cytosol] + H2O [cytosol] + L-Methionine [extracellular space] => ADP [cytosol] + H+ [cytosol] + L-Methionine [cytosol] + Phosphate [cytosol]. L-methionine transport via ABC system, encoded by WP_015098144.1 and WP_015098145.1 and WP_041315964.1.
- Magnesium [extracellular space] => Magnesium [cytosol]. Magnesium transport in/out via permease (no H+), encoded by WP_015098351.1 or WP_085983478.1 or WP_085983508.1.
- H+ [extracellular space] + Mn2+ [extracellular space] => H+ [cytosol] + Mn2+ [cytosol]. Manganese transport in via proton symport, encoded by WP_015102701.1.
- ATP [cytosol] + H2O [cytosol] + Methanesulfonate [extracellular space] => ADP [cytosol] + H+ [cytosol] + Methanesulfonate [cytosol] + Phosphate [cytosol]. Methanesulfonate transport via ABC system, encoded by WP_015101776.1 and WP_015101781.1 and WP_015105616.1.
- Sodium [cytosol] + 2 H+ [extracellular space] => 2 H+ [cytosol] + Sodium [extracellular space]. Sodium proton antiporter (H:NA is 2), encoded by WP_015099694.1 or WP_015102773.1.
- H+ [extracellular space] + Nitrite [extracellular space] <=> H+ [cytosol] + Nitrite [cytosol]. Nitrite transport in via proton symport, reversible, encoded by WP_015104625.1.
- H+ [extracellular space] + Nitrate [extracellular space] => H+ [cytosol] + Nitrate [cytosol]. Nitrate transport in via proton symport, encoded by WP_015104625.1.
- H+ [periplasm] + Undecaprenyl diphosphate galactose-rhamnose-mannose-abequose-acetyl [cytosol] => H+ [cytosol] + Undecaprenyl diphosphate galactose-rhamnose-mannose-abequose-acetyl [periplasm]. O-antigen unit (O5) translocase, no gene assigned.
- Undecaprenyl diphosphate galactose-rhamnose-mannose-abequose-acetyl [periplasm] => Undecaprenyl diphosphate galactose-rhamnose-mannose-abequose-acetyl [extracellular space]. O-antigen unit (O5) translocase, no gene assigned.
- Phthiocerol dimycocerosate A (Mtb) [cytosol] => Phthiocerol dimycocerosate A (Mtb) [extracellular space]. Pdima translocase, no gene assigned.
- H+ [extracellular space] + L-Phenylalanine [extracellular space] <=> H+ [cytosol] + L-Phenylalanine [cytosol]. L phenylalanine reversible transport via proton symport, encoded by WP_015102042.1.
- ATP [cytosol] + H2O [cytosol] + Phosphate [extracellular space] => ADP [cytosol] + H+ [cytosol] + 2 Phosphate [cytosol]. Phosphate transport via ABC system (EC 3.6.3.27), encoded by WP_015105516.1.
- ATP [cytosol] + H2O [cytosol] + L-Proline [extracellular space] => ADP [cytosol] + H+ [cytosol] + Phosphate [cytosol] + L-Proline [cytosol]. L-proline transport via ABC system, encoded by WP_015104879.1 and WP_015104880.1 and WP_015104881.1 and WP_041319272.1.
- ATP [cytosol] + H2O [cytosol] + Putrescine [extracellular space] => ADP [cytosol] + H+ [cytosol] + Phosphate [cytosol] + Putrescine [cytosol]. Putrescine transport via ABC system (EC 3.6.3.31), encoded by WP_015104414.1 and WP_015104415.1 and WP_015104416.1 and WP_015104417.1.
- Putrescine [cytosol] + Agmatine [periplasm] <=> Agmatine [cytosol] + Putrescine [periplasm]. Agmatine/putrescine antiporter (periplasm), encoded by WP_015102042.1.
- ATP [cytosol] + H2O [cytosol] + D-Ribose [extracellular space] => ADP [cytosol] + H+ [cytosol] + Phosphate [cytosol] + D-Ribose [cytosol]. D-ribose transport via ABC system (EC 3.6.3.17), encoded by (WP_015098341.1 and WP_015098342.1 and WP_015098343.1) or (WP_015105820.1 and WP_015105822.1 and WP_015105823.1 and WP_015105824.1).
- N Ribosylnicotinamide C11H15N2O5 [extracellular space] => N Ribosylnicotinamide C11H15N2O5 [periplasm]. Nicotinamide riboside transport into periplasm, no gene assigned.
- N Ribosylnicotinamide C11H15N2O5 [periplasm] => N Ribosylnicotinamide C11H15N2O5 [cytosol]. Nicotinamide riboside transport, encoded by WP_063641900.1.
- Phosphoenolpyruvate [cytosol] + Salicin [extracellular space] => Pyruvate [cytosol] + Salicin 6-phosphate [cytosol]. Salicin transport via PEP:Pyr PTS, encoded by WP_015103689.1 and WP_015103693.1 and WP_015105817.1.
- H+ [extracellular space] + Shikimate [extracellular space] <=> H+ [cytosol] + Shikimate [cytosol]. SKMt2, encoded by WP_015099788.1.
- H+ [extracellular space] + Sulfate [extracellular space] => H+ [cytosol] + Sulfate [cytosol]. Sulfate transport in via proton symport, encoded by WP_015101940.1.
- H+ [periplasm] + Spermidine [periplasm] => H+ [cytosol] + Spermidine [cytosol]. Spermidine transport in via proton symport, no gene assigned.
- Sulfur [extracellular space] <=> Sulfur [cytosol]. Sulfur diffusion, spontaneous (no gene).
- ATP [cytosol] + H2O [cytosol] + Sucrose [periplasm] => ADP [cytosol] + H+ [cytosol] + Phosphate [cytosol] + Sucrose [cytosol]. Sucrose ABC transporter (periplasm), encoded by WP_015097832.1 and WP_015100129.1 and WP_015100131.1 and WP_015100360.1.
- ATP [cytosol] + H2O [cytosol] + Sulfoacetate [extracellular space] => ADP [cytosol] + H+ [cytosol] + Phosphate [cytosol] + Sulfoacetate [cytosol]. Sulfoacetate transport via ABC system, encoded by WP_015101776.1 and WP_015101781.1 and WP_015105616.1.
- ATP [cytosol] + H2O [cytosol] + Taurine [extracellular space] => ADP [cytosol] + H+ [cytosol] + Phosphate [cytosol] + Taurine [cytosol]. Taurine transport via ABC system (EC 3.6.3.36), encoded by (WP_015097840.1 and WP_015101405.1 and WP_015101406.1) or (WP_015101776.1 and WP_015101781.1 and WP_015105616.1).
- H+ [extracellular space] + L-Threonine [extracellular space] <=> H+ [cytosol] + L-Threonine [cytosol]. L threonine reversible transport via proton symport, encoded by WP_015097857.1.
- ATP [cytosol] + H2O [cytosol] + Trehalose [extracellular space] => ADP [cytosol] + H+ [cytosol] + Phosphate [cytosol] + Trehalose [cytosol]. Trehalose  transport via ABC system, encoded by WP_015098341.1 and WP_015098342.1 and WP_015098343.1.
- H+ [extracellular space] + L-Tryptophan [extracellular space] <=> H+ [cytosol] + L-Tryptophan [cytosol]. L tryptophan reversible transport via proton symport, encoded by WP_015102042.1.
- H+ [extracellular space] + L-Tyrosine [extracellular space] <=> H+ [cytosol] + L-Tyrosine [cytosol]. L tyrosine reversible transport via proton symport, encoded by WP_015102042.1.
- H+ [extracellular space] + Uracil [extracellular space] => H+ [cytosol] + Uracil [cytosol]. Uracil transport in via proton symport, encoded by WP_015100461.1 or WP_015104286.1.
- ATP [cytosol] + H2O [cytosol] + L-Valine [extracellular space] => ADP [cytosol] + H+ [cytosol] + Phosphate [cytosol] + L-Valine [cytosol]. L-valine transport via ABC system, encoded by WP_015100852.1 and WP_015104056.1 and WP_015104058.1 and WP_015104059.1 and WP_041314838.1.
- ATP [cytosol] + H2O [cytosol] + Xylotriose [extracellular space] => ADP [cytosol] + H+ [cytosol] + Phosphate [cytosol] + Xylotriose [cytosol]. Xylotriose ABC transport, no gene assigned.
- ATP [cytosol] + H2O [cytosol] + D-Xylose [extracellular space] => ADP [cytosol] + H+ [cytosol] + Phosphate [cytosol] + D-Xylose [cytosol]. D-xylose transport via ABC system, encoded by (WP_015098341.1 and WP_015098342.1 and WP_015098343.1) or (WP_015099223.1 and WP_015099225.1 and WP_015105071.1) or (WP_015103298.1 and WP_015104643.1 and WP_015105824.1).
- ATP [cytosol] + H2O [cytosol] + Xylobiose [extracellular space] => ADP [cytosol] + H+ [cytosol] + Phosphate [cytosol] + Xylobiose [cytosol]. Xylobiose ABC transport, no gene assigned.
- Cadmium [cytosol] + H+ [extracellular space] + Potassium [extracellular space] => H+ [cytosol] + Potassium [cytosol] + Cadmium [extracellular space]. Cadminum transport out via antiport, encoded by WP_015104735.1.
- Potassium [cytosol] + Sodium [extracellular space] => Sodium [cytosol] + Potassium [extracellular space]. NAKtr, encoded by WP_015099375.1.
- ATP [cytosol] + H2O [cytosol] + Potassium [extracellular space] => ADP [cytosol] + H+ [cytosol] + Potassium [cytosol] + Phosphate [cytosol]. Potassium ABC transporter (EC 3.6.3.12), encoded by WP_015104102.1 and WP_015104104.1 and WP_051076068.1.
- Zinc [cytosol] + H+ [extracellular space] + Potassium [extracellular space] => H+ [cytosol] + Potassium [cytosol] + Zinc [extracellular space]. Zinc transport out via antiport, encoded by WP_015104735.1.
- ATP [cytosol] + H2O [cytosol] + Cu2+ [extracellular space] => ADP [cytosol] + Cu2+ [cytosol] + H+ [cytosol] + Phosphate [cytosol]. Copper transport via ABC system (EC 3.6.3.4), encoded by WP_015105487.1.
- ATP [cytosol] + Cu2+ [cytosol] + H2O [cytosol] => ADP [cytosol] + H+ [cytosol] + Phosphate [cytosol] + Cu2+ [extracellular space]. Copper export via ATPase (EC 3.6.3.4), encoded by WP_015097495.1 or WP_015105486.1 or WP_015105487.1.

Genes: WP_015103692.1, WP_015103693.1, WP_015105817.1, WP_015102042.1, WP_015100852.1, WP_015104056.1, WP_015104058.1, WP_015104059.1, WP_041314838.1, WP_015097924.1, WP_015100011.1, WP_015100361.1, WP_015102588.1, WP_015098517.1, WP_015103689.1, WP_015100485.1, WP_015101776.1, WP_015101781.1, WP_015105616.1, WP_051075671.1, WP_015100912.1, WP_015104735.1, WP_015104879.1, WP_015104880.1, WP_015104881.1, WP_041319272.1, WP_015098351.1, WP_085983508.1, WP_015099811.1, WP_015105487.1, WP_015097495.1, WP_015105486.1, WP_015097692.1, WP_015098288.1, WP_015102599.1, WP_051075735.1, WP_015100439.1, WP_015099708.1, WP_015099709.1, WP_015105005.1, WP_015101302.1, WP_015102081.1, WP_015098341.1, WP_015098342.1, WP_015098343.1, WP_015103973.1, WP_015099145.1, WP_015099147.1, WP_015099148.1, WP_015101609.1, WP_015105710.1, WP_015105711.1, WP_015097498.1, WP_015105020.1, WP_015104102.1, WP_015104104.1, WP_051076068.1, WP_015100171.1, WP_015104376.1, WP_015098144.1, WP_015098145.1, WP_041315964.1, WP_085983478.1, WP_015102701.1, WP_015099375.1, WP_015099694.1, WP_015102773.1, WP_015104625.1, WP_015105516.1, WP_015104414.1, WP_015104415.1, WP_015104416.1, WP_015104417.1, WP_015105820.1, WP_015105822.1, WP_015105823.1, WP_015105824.1, WP_063641900.1, WP_015099788.1, WP_015101940.1, WP_015097832.1, WP_015100129.1, WP_015100131.1, WP_015100360.1, WP_015097840.1, WP_015101405.1, WP_015101406.1, WP_015097857.1, WP_015100461.1, WP_015104286.1, WP_015099223.1, WP_015099225.1, WP_015105071.1, WP_015103298.1, WP_015104643.1